XMP biosynthesis via de novo pathway in Aspergillus turcosus

Class: Purine metabolism. Proteins placed by automatic annotation (unreviewed entries).

Sub-pathway: XMP from IMP
Step 1 of 1: IMP dehydrogenase (EC 1.1.1.205). Genes: CFD26_108859 (A0A397I8Q6)
  IMP + NAD(+) + H2O = XMP + NADH + H(+) [RHEA:11708]
